Organism: Spiroplasma monobiae MQ-1. Proteins placed by automatic annotation (unreviewed entries).

Sub-pathway: FAD from FMN
Step 1 of 1: FAD synthase (EC 2.7.7.2). Genes: ribC (SMONO_v1c03300, A0A2K9LU34)
  FMN + ATP + H(+) = FAD + diphosphate [RHEA:17237]

Pathway: FAD biosynthesis (cofactor biosynthesis) in Spiroplasma monobiae MQ-1.
